# Nicotinate and nicotinamide metabolism - Streptomyces koyangensis
KEGG pathway sky00760
Organism: Streptomyces koyangensis (Prokaryotes > Bacteria > Actinomycetota > Streptomyces)
Projected from a reference pathway through KEGG orthologs, so not all of it need apply to this organism.
Class: Metabolism > Metabolism of cofactors and vitamins

NAD biosynthesis, aspartate => quinolinate => NAD (module M00115, complete in this genome):
(1) L-Aspartate => Iminoaspartate. L-Aspartate + Oxygen <=> Iminoaspartate + Hydrogen peroxide (R00481, EC 1.4.3.16). Catalysed by L-aspartate oxidase: D0C37_18955. Alternatively: L-Aspartate + NAD+ <=> Iminoaspartate + NADH + H+ (R07410, EC 1.4.1.21). Catalysed by aspartate dehydrogenase: D0C37_03340. Alternatively: L-Aspartate + NADP+ <=> Iminoaspartate + NADPH + H+ (R07407, EC 1.4.1.21). Catalysed by aspartate dehydrogenase: D0C37_03340.
(2) Iminoaspartate => Quinolinate. Quinolinate + 2 H2O + Orthophosphate <=> Iminoaspartate + Glycerone phosphate (R04292, EC 2.5.1.72). Catalysed by quinolinate synthase: nadA (D0C37_25435).
(3) Quinolinate => Nicotinate D-ribonucleotide. Nicotinate D-ribonucleotide + Diphosphate + CO2 <=> Quinolinate + 5-Phospho-alpha-D-ribose 1-diphosphate (R03348, EC 2.4.2.19). Catalysed by nicotinate-nucleotide pyrophosphorylase (carboxylating): D0C37_18960.
(4) Nicotinate D-ribonucleotide <=> Deamino-NAD+. ATP + Nicotinate D-ribonucleotide <=> Diphosphate + Deamino-NAD+ (R03005, EC 2.7.7.18). Catalysed by nicotinate-nucleotide adenylyltransferase: D0C37_23520.
(5) Deamino-NAD+ => NAD+. ATP + Deamino-NAD+ + L-Glutamine + H2O <=> AMP + Diphosphate + NAD+ + L-Glutamate (R00257, EC 6.3.5.1). Catalysed by NAD+ synthase (glutamine-hydrolysing): D0C37_24935.

Further reactions:
- Maleic acid <=> Fumarate (R01087, EC 5.2.1.1). Catalysed by maleate isomerase: D0C37_10390.
- Succinate semialdehyde => Succinate. Succinate semialdehyde + NAD+ + H2O <=> Succinate + NADH + H+ (R00713, EC 1.2.1.16). Catalysed by succinate-semialdehyde dehydrogenase / glutarate-semialdehyde dehydrogenase: D0C37_03075, D0C37_09155, D0C37_20735, D0C37_25135.
- Succinate semialdehyde => Succinate. Succinate semialdehyde + NADP+ + H2O <=> Succinate + NADPH + H+ (R00714, EC 1.2.1.16, 1.2.1.79). Catalysed by succinate-semialdehyde dehydrogenase / glutarate-semialdehyde dehydrogenase: D0C37_03075, D0C37_09155, D0C37_20735, D0C37_25135.
- Nicotinate D-ribonucleotide <=> Nicotinate. Nicotinate D-ribonucleotide + Diphosphate + ADP + Orthophosphate <=> Nicotinate + 5-Phospho-alpha-D-ribose 1-diphosphate + ATP + H2O + H+ (R01724, EC 6.3.4.21). Catalysed by nicotinate phosphoribosyltransferase: D0C37_10715.
- Nicotinate D-ribonucleotide => Nicotinate D-ribonucleoside. Nicotinate D-ribonucleotide + H2O <=> Nicotinate D-ribonucleoside + Orthophosphate (R03346, EC 3.1.3.5). Catalysed by 5'-nucleotidase: D0C37_14855; 5'-nucleotidase: D0C37_10500.
- Nicotinate D-ribonucleoside <=> Nicotinate. Nicotinate D-ribonucleoside + Orthophosphate <=> Nicotinate + alpha-D-Ribose 1-phosphate + H+ (R02295, EC 2.4.2.1). Catalysed by purine-nucleoside phosphorylase: D0C37_21675.
- Deamino-NAD+ => Nicotinate D-ribonucleotide. Deamino-NAD+ + H2O <=> AMP + Nicotinate D-ribonucleotide (R03004, EC 3.6.1.22). Catalysed by NAD+ diphosphatase: D0C37_09825.
- Nicotinamide => Nicotinate. Nicotinamide + H2O <=> Nicotinate + Ammonia (R01268, EC 3.5.1.19). Catalysed by nicotinamidase/pyrazinamidase: D0C37_10720.
- NAD+ => Nicotinamide D-ribonucleotide. NAD+ + H2O <=> AMP + Nicotinamide D-ribonucleotide (R00103, EC 3.6.1.22). Catalysed by NAD+ diphosphatase: D0C37_09825.
- Nicotinamide D-ribonucleotide <=> NAD+. ATP + Nicotinamide D-ribonucleotide <=> Diphosphate + NAD+ (R00137, EC 2.7.7.18). Catalysed by nicotinate-nucleotide adenylyltransferase: D0C37_23520.
- NAD+ => NADP+. ATP + NAD+ <=> ADP + NADP+ (R00104, EC 2.7.1.23). Catalysed by NAD+ kinase: D0C37_27215.
- NAD+ => Nicotinamide. NAD+ + Histone N6-acetyl-L-lysine + H2O <=> Nicotinamide + Histone-L-lysine + O-Acetyl-ADP-ribose + H+ (R10633, EC 2.3.1.286). Catalysed by NAD-dependent protein deacetylase/lipoamidase: D0C37_03870.
- NAD+ => Nicotinamide. NAD+ + Protein N6-acetyl-L-lysine + H2O <=> Nicotinamide + Protein lysine + O-Acetyl-ADP-ribose + H+ (R10634, EC 2.3.1.286). Catalysed by NAD-dependent protein deacetylase/lipoamidase: D0C37_03870.
- Nicotinamide D-ribonucleotide => Nicotinate D-ribonucleotide. Nicotinamide D-ribonucleotide + H2O <=> Nicotinate D-ribonucleotide + Ammonia (R02322, EC 3.5.1.42). Catalysed by nicotinamide-nucleotide amidase: D0C37_07100.
- Nicotinamide D-ribonucleotide => Nicotinamide-beta-riboside. Nicotinamide D-ribonucleotide + H2O <=> Nicotinamide-beta-riboside + Orthophosphate (R02323, EC 3.1.3.5). Catalysed by 5'-nucleotidase: D0C37_14855; 5'-nucleotidase: D0C37_10500.
- Nicotinamide-beta-riboside <=> Nicotinamide. Nicotinamide-beta-riboside + Orthophosphate <=> Nicotinamide + alpha-D-Ribose 1-phosphate (R02294, EC 2.4.2.1). Catalysed by purine-nucleoside phosphorylase: D0C37_21675.

Compounds on the reference map, across all species:
NAD+; NADP+; Pyruvate; Succinate; L-Aspartate; Glycerone phosphate; Fumarate; Nicotinamide; Propanoate; Succinate semialdehyde; Nicotinate; 4-Aminobutanoate; Nicotinamide D-ribonucleotide; Nicotine; Deamino-NAD+; 2,3-Dimethylmaleate; 6-Hydroxynicotinate; (S)-6-Hydroxynicotine; 2,5-Dihydroxypyridine; Nicotinate D-ribonucleotide; 6-Hydroxypseudooxynicotine; Maleic acid; Maleamate; Methylitaconate; 1-Methylnicotinamide; 2-Methyleneglutarate; (R)-6-Hydroxynicotine; 2,6-Dihydroxypyridine; Nicotinamide-beta-riboside; 2,3,6-Trihydroxypyridine; (2R,3S)-2,3-Dimethylmalate; Quinolinate; 6-Oxo-1,4,5,6-tetrahydronicotinate; Nicotinurate; Iminoaspartate; Nicotinate D-ribonucleoside; N1-Methyl-2-pyridone-5-carboxamide; N1-Methyl-4-pyridone-5-carboxamide; 1-Methylpyrrolinium; 2,6-Dihydroxynicotinate; 2,6-Dihydroxypseudooxynicotine; 4-Methylaminobutyrate; 2,6-Dihydroxy-N-methylmyosmine; Blue pigment; 2-Formylglutarate; (R)-Nicotine; (S)-2-(Hydroxymethyl)glutarate; N-Formylmaleamic acid; 4-Oxo-1-(3-pyridyl)-1-butanone; 3-Succinoylpyridine; 6-Hydroxy-3-succinoylpyridine; Pseudooxynicotine; 3,3'-Bipyridine-2,2',5,5',6,6'-hexol; 5-(N-Methyl-4,5-dihydro-1H-pyrrol-2-yl)pyridin-2-ol; N-Methylmyosmine

Modules complete in this genome:
- NAD biosynthesis, aspartate => quinolinate => NAD (M00115)

Related pathways:
- Citrate cycle (TCA cycle); Alanine, aspartate and glutamate metabolism; Tryptophan metabolism; Pyruvate metabolism; C5-Branched dibasic acid metabolism
